# ABC transporters - Corynebacterium glaucum
KEGG pathway cgv02010
Organism: Corynebacterium glaucum (Prokaryotes > Bacteria > Actinomycetota > Corynebacterium)
The steps and any description are KEGG's general ones. This genome's genes are matched to them by orthology.
Class: Environmental Information Processing > Membrane transport

The ATP-binding cassette (ABC) transporters form one of the largest known protein families, and are widespread in bacteria, archaea, and eukaryotes. They couple ATP hydrolysis to active transport of a wide variety of substrates such as ions, sugars, lipids, sterols, peptides, proteins, and drugs. The structure of a prokaryotic ABC transporter usually consists of three components; typically two integral membrane proteins each having six transmembrane segments, two peripheral proteins that bind and hydrolyze ATP, and a periplasmic (or lipoprotein) substrate-binding protein. Many of the genes for the three components form operons as in fact observed in many bacterial and archaeal genomes. On the other hand, in a typical eukaryotic ABC transporter, the membrane spanning protein and the ATP-binding protein are fused, forming a multi-domain protein with the membrane-spanning domain (MSD) and the nucleotide-binding domain (NBD).

[Interactions and regulation (reference wiring, genes placed by orthology)]
- Orthophosphate is linked to the complex of pstB3 + pstA + pstC + pstS1/pstS2 (relation type not given).
- Lipopolysaccharide is linked to the complex of tagH1 + CGLAU_00505 [wzm] (relation type not given).
- Teichoic acid is linked to the complex of tagH2 + CGLAU_09190 [tagG] (relation type not given).
- Hemine is linked to the complex of CGLAU_05510 [hrtA] + CGLAU_05505 [hrtB] (relation type not given).
- Fe3+ is linked to the complex of potA3/potA2/potA1 + phnV/CGLAU_02460 [afuB]/CGLAU_05740 [afuB] + futA1/fbpA4/CGLAU_08945 [afuA] (relation type not given).
- L-Glutamate is linked to the complex of glnQ2 + artQ + glnM1 + glnH2 (relation type not given).
- Maltose/Maltodextrin is linked to sugC1/sugC3 (relation type not given).
- Betaine/Choline/L-Proline is linked to the complex of opuCA + opuBB1/opuBB2 + opuCC (relation type not given).
- Galactose oligosaccharide/Cyclomaltodextrin/Maltodextrin is linked to sugC1/sugC3 (relation type not given).
- Melibiose/Raffinose/Isomaltotriose is linked to sugC1/sugC3 (relation type not given).
- Mannitol/D-Sorbitol is linked to sugC1/sugC3 (relation type not given).
- D-Methionine is linked to the complex of metN + metP + metQ1/metQ2 (relation type not given).
- Sucrose/Maltose/alpha,alpha-Trehalose is linked to sugC1/sugC3 (relation type not given).
- alpha,alpha-Trehalose/Maltose is linked to the complex of sugB + sugA + CGLAU_02780 [thuE] (relation type not given).
- Glutathione is linked to gsiA1 (relation type not given).
- Cellobiose is linked to sugC1/sugC3 (relation type not given).
- alpha-1,5-L-Arabinobiose/alpha-1,5-L-Arabinotriose/alpha-1,5-L-Arabinotetraose is linked to sugC1/sugC3 (relation type not given).
- Chitobiose is linked to sugC1/sugC3 (relation type not given).
- Manganese is linked to the complex of yusV + mntB + CGLAU_01675 [mntC] (relation type not given).
- D-Glucose/D-Mannose is linked to sugC1/sugC3 (relation type not given).
- AI-2/D-Ribose/D-Xylose is linked to the complex of rbsA + rbsC + rbsB (relation type not given).
- Biotin is linked to the complex of bioN + bioM + bioY (relation type not given).
- Biotin is linked to the complex of CGLAU_05035 [ecfT] + bioY (relation type not given).
- sn-Glycerol 3-phosphate is linked to the complex of sugC2/ugpC + araQ/lacG1 + ugpA1/ugpA3 + ugpB2/ugpB1 (relation type not given).

[Genes]
- CGLAU_08945: hypothetical protein [K02012]
- futA1 (CGLAU_02455): Iron uptake protein A1 precursor [K02012]
- fbpA4 (CGLAU_05735): Iron-utilization periplasmic protein precursor [K02012]
- phnV (CGLAU_08960): Putative 2-aminoethylphosphonate transport system permease protein PhnV [K02011]
- CGLAU_02460: molybdate ABC transporter permease protein [K02011]
- CGLAU_05740: spermidine/putrescine ABC transporter membrane protein [K02011]
- potA3 (CGLAU_08950): Spermidine/putrescine import ATP-binding protein PotA [K02010; EC 7.2.2.7]
- potA2 (CGLAU_05745): Spermidine/putrescine import ATP-binding protein PotA [K02010; EC 7.2.2.7]
- potA1 (CGLAU_02450): Spermidine/putrescine import ATP-binding protein PotA [K02010; EC 7.2.2.7]
- opuCC (CGLAU_04285): Carnitine transport binding protein OpuCC precursor [K05845]
- opuBB1 (CGLAU_04290): Choline transport system permease protein OpuBB [K05846]
- opuBB2 (CGLAU_04295): Choline transport system permease protein OpuBB [K05846]
- opuCA (CGLAU_04300): Carnitine transport ATP-binding protein OpuCA [K05847; EC 7.6.2.9]
- sugC1 (CGLAU_02200): Trehalose import ATP-binding protein SugC [K10112; EC 7.5.2.-]
- sugC3 (CGLAU_12110): Trehalose import ATP-binding protein SugC [K10112; EC 7.5.2.-]
- CGLAU_02780: putative ABC transporter-binding protein precursor [K10236]
- sugA (CGLAU_02775): Trehalose transport system permease protein SugA [K10237]
- sugB (CGLAU_02770): Trehalose transport system permease protein SugB [K10238]
- rbsB (CGLAU_08830): D-ribose-binding periplasmic protein precursor [K10439]
- rbsC (CGLAU_08835): Ribose transport system permease protein RbsC [K10440]
- rbsA (CGLAU_08840): Ribose import ATP-binding protein RbsA [K10441; EC 7.5.2.7]
- rbsD (CGLAU_08820): D-ribose pyranase [K06726; EC 5.4.99.62]
- ugpB2 (CGLAU_11690): sn-glycerol-3-phosphate-binding periplasmic protein UgpB precursor [K05813]
- ugpB1 (CGLAU_01535): sn-glycerol-3-phosphate-binding periplasmic protein UgpB precursor [K05813]
- ugpA1 (CGLAU_01545): sn-glycerol-3-phosphate transport system permease protein UgpA [K05814]
- ugpA3 (CGLAU_11700): sn-glycerol-3-phosphate transport system permease protein UgpA [K05814]
- araQ (CGLAU_11695): L-arabinose transport system permease protein AraQ [K05815]
- lacG1 (CGLAU_01540): Lactose transport system permease protein LacG [K05815]
- sugC2 (CGLAU_11685): Trehalose import ATP-binding protein SugC [K05816; EC 7.6.2.10]
- ugpC (CGLAU_01550): sn-glycerol-3-phosphate import ATP-binding protein UgpC [K05816; EC 7.6.2.10]
- pstS1 (CGLAU_10445): Phosphate-binding protein PstS 3 precursor [K02040]
- pstS2 (CGLAU_11275): Phosphate-binding protein PstS precursor [K02040]
- pstC (CGLAU_10440): Phosphate transport system permease protein PstC [K02037]
- pstA (CGLAU_10435): Phosphate transport system permease protein PstA [K02038]
- pstB3 (CGLAU_10430): Phosphate import ATP-binding protein PstB 3 [K02036; EC 7.3.2.1]
- glnH2 (CGLAU_07485): ABC transporter glutamine-binding protein GlnH precursor [K10005]
- glnM1 (CGLAU_07490): putative glutamine ABC transporter permease protein GlnM [K10006]
- artQ (CGLAU_07495): Arginine transport system permease protein ArtQ [K10007]
- glnQ2 (CGLAU_07480): Glutamine transport ATP-binding protein GlnQ [K10008; EC 7.4.2.1]
- metQ1 (CGLAU_02400): D-methionine-binding lipoprotein MetQ precursor [K02073]
- metQ2 (CGLAU_02405): D-methionine-binding lipoprotein MetQ precursor [K02073]
- metP (CGLAU_02390): Methionine import system permease protein MetP [K02072]
- metN (CGLAU_02395): Methionine import ATP-binding protein MetN [K02071]
- gsiA1 (CGLAU_04820): Glutathione import ATP-binding protein GsiA [K13892]
- CGLAU_01675: putative periplasmic iron-binding protein precursor [K11601]
- mntB (CGLAU_01665): Manganese transport system membrane protein MntB [K11602]
- yusV (CGLAU_01670): putative siderophore transport system ATP-binding protein YusV [K11603; EC 7.2.2.5]
- bioY (CGLAU_07515): Biotin transporter BioY [K03523]
- bioN (CGLAU_07525): Energy-coupling factor transporter transmembrane protein BioN [K16783]
- bioM (CGLAU_07520): Biotin transport ATP-binding protein BioM [K16784; EC 7.6.2.-]
- CGLAU_05035: hypothetical protein [K16785]
- CGLAU_00505: ABC-2 type transporter [K09690]
- tagH1 (CGLAU_00500): Teichoic acids export ATP-binding protein TagH [K09691; EC 7.5.2.14]
- CGLAU_09190: ABC-2 type transporter [K09692]
- tagH2 (CGLAU_09185): Teichoic acids export ATP-binding protein TagH [K09693; EC 7.5.2.4]
- CGLAU_05505: FtsX-like permease family protein [K09813]
- CGLAU_05510: putative ABC transporter ATP-binding protein [K09814; EC 7.6.2.-]
- CGLAU_05410: ABC-2 family transporter protein [K20460]
- CGLAU_05405: ABC-2 family transporter protein [K20461]
- drrA2 (CGLAU_05415): Daunorubicin/doxorubicin resistance ATP-binding protein DrrA [K20459]
- CGLAU_01485: ABC-2 family transporter protein [K20491]
- yxlF1 (CGLAU_01480): putative ABC transporter ATP-binding protein YxlF [K20490]
- ftsX (CGLAU_03260): Cell division protein FtsX [K09811]
- ftsE (CGLAU_03255): Cell division ATP-binding protein FtsE [K09812]
- CGLAU_11250: putative ABC transporter ATP-binding protein [K18887]
- CGLAU_11255: putative ABC transporter ATP-binding protein [K18888]
- yheS2 (CGLAU_08310): putative ABC transporter ATP-binding protein YheS [K18230]
